Sphingolipid metabolism - Shewanella litorisediminis
KEGG pathway slit00600
Organism: Shewanella litorisediminis (Prokaryotes > Bacteria > other Gammaproteobacteria > Shewanella)
Genes are placed on KEGG's reference pathway by orthology. The organism may not use every step.
Class: Metabolism > Lipid metabolism

Reactions:
* Gangliotriaosylceramide-II3 sulfate => Lactosylceramide sulfate. Gangliotriaosylceramide-II3 sulfate + H2O <=> Lactosylceramide sulfate + N-Acetyl-D-galactosamine (R12963, EC 3.2.1.52). Catalysed by hexosaminidase: JQC75_04490.
* Globoside => alpha-D-Galactosyl-(1->4)-beta-D-galactosyl-(1->4)-beta-D-glucosyl-(1<->1)-ceramide. alpha-D-Galactosyl-(1->4)-beta-D-galactosyl-(1->4)-beta-D-glucosyl-(1<->1)-ceramide + N-Acetyl-D-galactosamine <=> Globoside + H2O (R04184, EC 3.2.1.52). Catalysed by hexosaminidase: JQC75_04490.
* N-Acetyl-D-galactosaminyl-(N-acetylneuraminyl)-D-galactosyl-D-glucosylceramide => GM3. N-Acetyl-D-galactosaminyl-(N-acetylneuraminyl)-D-galactosyl-D-glucosylceramide + H2O <=> GM3 + N-Acetyl-D-galactosamine (R04586, EC 3.2.1.52). Catalysed by hexosaminidase: JQC75_04490.
* GA2 => Lactosylceramide. GA2 + H2O <=> Lactosylceramide + N-Acetyl-D-galactosamine (R03492, EC 3.2.1.52). Catalysed by hexosaminidase: JQC75_04490.
